Protoporphyrin-IX biosynthesis in Clostridium homopropionicum DSM 5847

Class: Porphyrin-containing compound metabolism. Proteins placed by automatic annotation (unreviewed entries).

Sub-pathway: 5-aminolevulinate from L-glutamyl-tRNA(Glu)
Step 1 of 2: glutamyl-tRNA reductase (EC 1.2.1.70). Genes: hemA (CLHOM_08400, A0A0L6ZD44)
  (S)-4-amino-5-oxopentanoate + tRNA(Glu) + NADP(+) = L-glutamyl-tRNA(Glu) + NADPH + H(+) [RHEA:12344]
Step 2 of 2: glutamate-1-semialdehyde 2,1-aminomutase (EC 5.4.3.8). Genes: hemL (CLHOM_08350, A0A0L6ZD39)
  (S)-4-amino-5-oxopentanoate = 5-aminolevulinate [RHEA:14265]

Sub-pathway: coproporphyrinogen-III from 5-aminolevulinate
Step 1 of 4: porphobilinogen synthase (EC 4.2.1.24). Genes: hemB (CLHOM_08360, A0A0L6ZCJ8)
  2 5-aminolevulinate = porphobilinogen + 2 H2O + H(+) [RHEA:24064]
